Organism: Burkholderia seminalis. Proteins placed by automatic annotation (unreviewed entries).

Sub-pathway: pyridoxal 5'-phosphate from pyridoxine 5'-phosphate
Step 1 of 1: pyridoxal 5'-phosphate synthase (EC 1.4.3.5). Genes: pdxH (DT99_013550, A0A8A8D0E1)
  pyridoxine 5'-phosphate + O2 = pyridoxal 5'-phosphate + H2O2 [RHEA:15149]
  pyridoxamine 5'-phosphate + O2 + H2O = pyridoxal 5'-phosphate + H2O2 + NH4(+) [RHEA:15817]

Pathway: pyridoxal 5'-phosphate salvage (cofactor metabolism) in Burkholderia seminalis.
